EMBL GEMs Alkaliphilus oremlandii OhILAs: Sulfur metabolism
Organism: Alkaliphilus oremlandii OhILAs
3 reactions and 1 gene.
The model file names no subsystems; reactions are grouped by the subsystem or pathway that their identifiers have in BiGG, VMH, KEGG or MetaCyc, so a group may be only a fragment of its pathway.

1. FMNH2 dependent monooxygenase (FDMOtau)
   Reduced FMN + O2 + Taurine -> Aminoacetaldehyde + FMN + H+ + H2O + Sulfite  (cytosol)

2. Sulfite reductase (NADPH2) (SULRi), EC 1.8.1.2
   5 H+ + 3 NADPH + Sulfite -> 3 H2O + Hydrogen sulfide + 3 NADP+  (cytosol)

3. Sulfite reductase (cytochrome) periplasmic (SULRpp)
   8 H+ + Sulfite + 6 Periplasmic cytochromes c type - reduced -> 3 H2O + Hydrogen sulfide + 6 Periplasmic cytochromes c type oxidized  (periplasm)
   Genes: WP_012160202.1